A KEGG organism pathway
Organism: Micromonospora chalcea (Prokaryotes > Bacteria > Actinomycetota > Micromonospora)
Derived from the reference map by orthology, which does not show that the pathway is active here.

[Genes]
PVK74_12240: anthranilate synthase component I [K01657; EC 4.1.3.27]
PVK74_24125: peptidoglycan DD-metalloendopeptidase family protein [K08642; EC 3.4.24.-]
PVK74_09415: 3-deoxy-7-phosphoheptulonate synthase [K01626; EC 2.5.1.54]
PVK74_12670: 3-deoxy-7-phosphoheptulonate synthase class II [K01626; EC 2.5.1.54]
PVK74_15360: 3-deoxy-7-phosphoheptulonate synthase [K01626; EC 2.5.1.54]
PVK74_09445: isochorismatase family protein [K20261; EC 3.3.2.15]
PVK74_09485: anthranilate synthase family protein [K13063; EC 2.6.1.86]
PVK74_10905: chorismate-binding protein [K13063; EC 2.6.1.86]
PVK74_24570: PhzF family phenazine biosynthesis protein [K06998; EC 5.3.3.17]
PVK74_24040: response regulator [K07667]
PVK74_00695: extracellular solute-binding protein [K02055]
PVK74_00685: ABC transporter permease [K02053]
PVK74_00680: ABC transporter permease [K02054]
PVK74_00690: ABC transporter ATP-binding protein [K02052]
PVK74_08070: ABC transporter substrate-binding protein [K01999]
PVK74_12025: branched-chain amino acid ABC transporter substrate-binding protein [K01999]
PVK74_17535: ABC transporter substrate-binding protein [K01999]
PVK74_18175: substrate-binding domain-containing protein [K01999]
PVK74_20710: ABC transporter substrate-binding protein [K01999]
PVK74_25215: ABC transporter substrate-binding protein [K01999]
PVK74_08080: branched-chain amino acid ABC transporter permease [K01997]
PVK74_12020: branched-chain amino acid ABC transporter permease [K01997]
PVK74_18160: branched-chain amino acid ABC transporter permease [K01997]
PVK74_08075: branched-chain amino acid ABC transporter permease [K01998]
PVK74_12015: branched-chain amino acid ABC transporter permease [K01998]
PVK74_18155: branched-chain amino acid ABC transporter permease [K01998]
PVK74_08090: ABC transporter ATP-binding protein [K01995]
PVK74_12010: ABC transporter ATP-binding protein [K01995]
PVK74_18170: ABC transporter ATP-binding protein [K01995]
PVK74_08085: ABC transporter ATP-binding protein [K01996]
PVK74_12005: ABC transporter ATP-binding protein [K01996]
PVK74_18165: ABC transporter ATP-binding protein [K01996]
PVK74_05260: pectate lyase [K01728; EC 4.2.2.2]
PVK74_07975: pectate lyase [K01728; EC 4.2.2.2]
PVK74_04055: long-chain-fatty-acid--CoA ligase [K01897; EC 6.2.1.3]
PVK74_12305: long-chain fatty acid--CoA ligase [K01897; EC 6.2.1.3]
PVK74_12875: long-chain fatty acid--CoA ligase [K01897; EC 6.2.1.3]
PVK74_18385: AMP-binding protein [K01897; EC 6.2.1.3]
PVK74_12815: Crp/Fnr family transcriptional regulator [K10914]
PVK74_13555: Crp/Fnr family transcriptional regulator [K10914]
PVK74_19660: Crp/Fnr family transcriptional regulator [K10914]
PVK74_29800: cellulase family glycosylhydrolase [K01218; EC 3.2.1.78]
PVK74_08270: GTP cyclohydrolase II [K01497; EC 3.5.4.25]
ribD (PVK74_02540): bifunctional diaminohydroxyphosphoribosylaminopyrimidine deaminase/5-amino-6-(5-phosphoribosylamino)uracil reductase RibD [K11752; EC 3.5.4.26, 1.1.1.193]
PVK74_30060: bifunctional diaminohydroxyphosphoribosylaminopyrimidine deaminase/5-amino-6-(5-phosphoribosylamino)uracil reductase RibD [K11752; EC 3.5.4.26, 1.1.1.193]
PVK74_02575: DMT family transporter [K09936]
PVK74_17100: ABC transporter substrate-binding protein [K15580]
PVK74_17215: ABC transporter substrate-binding protein [K15580]
PVK74_17105: ABC transporter permease [K15581]
PVK74_17210: ABC transporter permease [K15581]
PVK74_17110: ABC transporter permease [K15582]
PVK74_17205: ABC transporter permease [K15582]
PVK74_00775: ABC transporter ATP-binding protein [K15583]
PVK74_09085: ABC transporter ATP-binding protein [K15583]
PVK74_17115: ABC transporter ATP-binding protein [K15583]
PVK74_17200: ABC transporter ATP-binding protein [K15583]
PVK74_09080: dipeptide ABC transporter ATP-binding protein [K10823]
PVK74_17120: dipeptide ABC transporter ATP-binding protein [K10823]
PVK74_17195: dipeptide ABC transporter ATP-binding protein [K10823]
PVK74_00430: ABC transporter substrate-binding protein [K02035]
PVK74_00440: ABC transporter substrate-binding protein [K02035]
PVK74_00445: ABC transporter substrate-binding protein [K02035]
PVK74_00575: ABC transporter substrate-binding protein [K02035]
PVK74_00735: ABC transporter substrate-binding protein [K02035]
PVK74_03055: ABC transporter substrate-binding protein [K02035]
PVK74_03100: ABC transporter substrate-binding protein [K02035]
PVK74_05740: ABC transporter substrate-binding protein [K02035]
PVK74_05810: ABC transporter substrate-binding protein [K02035]
PVK74_06650: ABC transporter substrate-binding protein [K02035]
PVK74_09110: ABC transporter substrate-binding protein [K02035]
PVK74_15720: ABC transporter substrate-binding protein [K02035]
PVK74_16855: ABC transporter substrate-binding protein [K02035]
PVK74_19890: ABC transporter substrate-binding protein [K02035]
PVK74_24095: ABC transporter substrate-binding protein [K02035]
PVK74_00580: ABC transporter permease [K02033]
PVK74_00765: ABC transporter permease [K02033]
PVK74_03105: ABC transporter permease [K02033]
PVK74_03610: ABC transporter permease [K02033]
PVK74_05745: ABC transporter permease [K02033]
PVK74_05800: ABC transporter permease [K02033]
PVK74_06645: ABC transporter permease [K02033]
PVK74_09105: ABC transporter permease [K02033]
PVK74_15690: ABC transporter permease [K02033]
PVK74_16860: ABC transporter permease [K02033]
PVK74_19885: ABC transporter permease [K02033]
PVK74_24100: ABC transporter permease [K02033]
PVK74_00585: ABC transporter permease [K02034]
PVK74_00760: ABC transporter permease [K02034]
PVK74_03110: ABC transporter permease [K02034]
PVK74_03615: dipeptide/oligopeptide/nickel ABC transporter permease/ATP-binding protein [K02031]
PVK74_05750: ABC transporter permease [K02034]
PVK74_05795: ABC transporter permease [K02034]
PVK74_06655: ABC transporter permease [K02034]
PVK74_09100: ABC transporter permease [K02034]
PVK74_15685: ABC transporter permease [K02034]
PVK74_16865: ABC transporter permease [K02034]
PVK74_19880: ABC transporter permease [K02034]
PVK74_24105: ABC transporter permease [K02034]
PVK74_00590: dipeptide ABC transporter ATP-binding protein [K02031]
PVK74_03115: ABC transporter ATP-binding protein [K02031]
PVK74_05755: ABC transporter ATP-binding protein [K02031]
PVK74_05790: ABC transporter ATP-binding protein [K02031]
PVK74_06640: ABC transporter ATP-binding protein [K02031]
PVK74_15680: ABC transporter ATP-binding protein [K02031]
PVK74_16875: ABC transporter ATP-binding protein [K02031]
PVK74_19875: ABC transporter ATP-binding protein [K02031]
PVK74_24110: ABC transporter ATP-binding protein [K02031]
PVK74_00780: ATP-binding cassette domain-containing protein [K02032]
PVK74_03120: ATP-binding cassette domain-containing protein [K02032]
PVK74_03620: ABC transporter ATP-binding protein [K02032]
PVK74_05760: ATP-binding cassette domain-containing protein [K02032]
PVK74_05805: ABC transporter ATP-binding protein [K02032]
PVK74_06635: dipeptide ABC transporter ATP-binding protein [K02032]
PVK74_16870: dipeptide ABC transporter ATP-binding protein [K02032]
PVK74_19870: ATP-binding cassette domain-containing protein [K02032]
yidC (PVK74_16175): membrane protein insertase YidC [K03217]
yidC (PVK74_21045): membrane protein insertase YidC [K03217]
secE (PVK74_17870): preprotein translocase subunit SecE [K03073]
secG (PVK74_11745): preprotein translocase subunit SecG [K03075]
secY (PVK74_17685): preprotein translocase subunit SecY [K03076]
yajC (PVK74_02235): preprotein translocase subunit YajC [K03210]
secA2 (PVK74_04655): accessory Sec system translocase SecA2 [K03070; EC 7.4.2.8]
secA (PVK74_26340): preprotein translocase subunit SecA [K03070; EC 7.4.2.8]
ftsY (PVK74_28075): signal recognition particle-docking protein FtsY [K03110]
ffh (PVK74_28100): signal recognition particle protein [K03106; EC 3.6.5.4]
PVK74_10565: lantibiotic dehydratase [K20483; EC 3.13.2.4]
PVK74_24325: lantibiotic dehydratase [K20483; EC 3.13.2.4]
PVK74_30045: lantibiotic dehydratase [K20483; EC 3.13.2.4]
PVK74_10560: lanthionine synthetase C family protein [K20484; EC 3.13.2.4]
PVK74_24330: lanthionine synthetase C family protein [K20484; EC 3.13.2.4]
PVK74_30040: lanthionine synthetase C family protein [K20484; EC 3.13.2.4]
PVK74_19180: S8 family serine peptidase [K20486; EC 3.4.21.-]

This pathway is Quorum sensing - Micromonospora chalcea.
KEGG pathway mchl02024
Class: Cellular Processes > Cellular community - prokaryotes

Quorum sensing (QS) is a regulatory system that allows bacteria to share information about cell density and adjust gene expression accordingly. All QS bacteria produce and release chemical signal molecules called autoinducers (AIs) that increase in concentration as a function of cell density. The most commonly studied AIs belong to one of the following three categories: acylated homoserine lactones, also referred to as AI-1, used by Gram-negative bacteria; peptide signals, used by Gram-positive bacteria; and AI-2, used by both Gram-negative and Gram-positive bacteria. QS can be divided into at least 4 steps: production of AIs by the bacterial cell; release of AIs, either actively or passively, into the surrounding environment; recognition of AIs by specific receptors; and leading to changes in gene regulation once they exceed a threshold concentration. The processes controlled by QS include virulence, competence, conjugation, antibiotic production, motility, sporulation, and biofilm formation.
